Cell cycle organisation > organelle division > plastid division > peptidoglycan system > UDP-N-acetylmuramic acid formation > enzyme MurA
Punica granatum, MapMan bin assignment (PLAZA 5.0)

Identifier: 13.6.1.8.1.1
Parent bin: Cell cycle organisation > organelle division > plastid division > peptidoglycan system > UDP-N-acetylmuramic acid formation

Genes assigned to this bin (1):
- PGR083G2613
